L-lysine degradation via saccharopine pathway in Anaeromyxobacter diazotrophicus

Class: Amino-acid degradation. Proteins placed by automatic annotation (unreviewed entries).

Sub-pathway: glutaryl-CoA from L-lysine
Step 6 of 6: dihydrolipoyllysine-residue succinyltransferase (EC 2.3.1.61). Genes: aceF (AMYX_38030, A0A7I9VRK0)
  N(6)-[(R)-dihydrolipoyl]-L-lysyl-[protein] + succinyl-CoA = N(6)-[(R)-S(8)-succinyldihydrolipoyl]-L-lysyl-[protein] + CoA [RHEA:15213]
